Gluconeogenesis in Spermophilus dauricus

Class: Carbohydrate biosynthesis. Proteins placed by automatic annotation (unreviewed entries).

Member: phosphoenolpyruvate carboxykinase (GTP) (EC 4.1.1.32). Genes: ENSSDAG00000022492.1 (A0A8C9QET4)
  oxaloacetate + GTP = phosphoenolpyruvate + GDP + CO2 [RHEA:10388]
Member: phosphoenolpyruvate carboxykinase (GTP) (EC 4.1.1.32). Genes: ENSSDAG00000018302.1 (A0A8C9Q4C3)
  oxaloacetate + GTP = phosphoenolpyruvate + GDP + CO2 [RHEA:10388]
  L-seryl-[protein] + GTP = O-phospho-L-seryl-[protein] + GDP + H(+) [RHEA:64020]
Member: fructose-bisphosphatase (EC 3.1.3.11). Genes: ENSSDAG00000001442.1 (A0A8C9P1P7), ENSSDAG00000001457.1 (A0A8C9P2Q3)
  beta-D-fructose 1,6-bisphosphate + H2O = beta-D-fructose 6-phosphate + phosphate [RHEA:11064]
Member: glucose-6-phosphatase (EC 3.1.3.9). Genes: ENSSDAG00000013299.1 (A0A8C9PRY8), ENSSDAG00000010399.1 (A0A8C9PSF2)
  D-glucose 6-phosphate + H2O = D-glucose + phosphate [RHEA:16689]
Member: triose-phosphate isomerase (EC 5.3.1.1); methylglyoxal synthase (EC 4.2.3.3). Genes: ENSSDAG00000016949.1 (A0A8C9Q7X0)
  D-glyceraldehyde 3-phosphate = dihydroxyacetone phosphate [RHEA:18585]
  dihydroxyacetone phosphate = methylglyoxal + phosphate [RHEA:17937]
Member: pyruvate carboxylase (EC 6.4.1.1). Genes: ENSSDAG00000003159.1 (A0A8C9NZW3)
  hydrogencarbonate + pyruvate + ATP = oxaloacetate + ADP + phosphate + H(+) [RHEA:20844]
Other members. Genes: ENSSDAG00000023169.1 (A0A8C9QPN9)
